Peptidoglycan biosynthesis in Enterococcus ratti

Class: Cell wall biogenesis. Proteins placed by automatic annotation (unreviewed entries).

Member: D-alanine--D-alanine ligase (EC 6.3.2.4). Genes: ddl (RV14_GL001070, A0A1L8WDW2)
  2 D-alanine + ATP = D-alanyl-D-alanine + ADP + phosphate + H(+) [RHEA:11224]
Member: UDP-N-acetylmuramate dehydrogenase (EC 1.3.1.98). Genes: murB (RV14_GL000738, A0A1L8WFL8)
  UDP-N-acetyl-alpha-D-muramate + NADP(+) = UDP-N-acetyl-3-O-(1-carboxyvinyl)-alpha-D-glucosamine + NADPH + H(+) [RHEA:12248]
Member: glutamate racemase (EC 5.1.1.3). Genes: murI (RV14_GL000026, A0A1L8WS67)
  L-glutamate = D-glutamate [RHEA:12813]
Member: UDP-N-acetylmuramoyl-L-alanine--D-glutamate ligase (EC 6.3.2.9). Genes: murD (RV14_GL000792, A0A1L8WF02)
  UDP-N-acetyl-alpha-D-muramoyl-L-alanine + D-glutamate + ATP = UDP-N-acetyl-alpha-D-muramoyl-L-alanyl-D-glutamate + ADP + phosphate + H(+) [RHEA:16429]
Member: UDP-N-acetylmuramoyl-L-alanyl-D-glutamate--L-lysine ligase (EC 6.3.2.7). Genes: murE (RV14_GL001615, A0A1L8WQI6)
  UDP-N-acetyl-alpha-D-muramoyl-L-alanyl-D-glutamate + L-lysine + ATP = UDP-N-acetyl-alpha-D-muramoyl-L-alanyl-gamma-D-glutamyl-L-lysine + ADP + phosphate + H(+) [RHEA:17969]
Member: UDP-N-acetylglucosamine 1-carboxyvinyltransferase (EC 2.5.1.7). Genes: murA (RV14_GL001137, A0A1L8WCC8), murA (RV14_GL001881, A0A1L8WQA5)
  phosphoenolpyruvate + UDP-N-acetyl-alpha-D-glucosamine = UDP-N-acetyl-3-O-(1-carboxyvinyl)-alpha-D-glucosamine + phosphate [RHEA:18681]
Member: phospho-N-acetylmuramoyl-pentapeptide-transferase (EC 2.7.8.13). Genes: mraY (RV14_GL000793, A0A1L8WFV3)
  UDP-N-acetyl-alpha-D-muramoyl-L-alanyl-gamma-D-glutamyl-L-lysyl-D-alanyl-D-alanine + di-trans,octa-cis-undecaprenyl phosphate = Mur2Ac(oyl-L-Ala-gamma-D-Glu-L-Lys-D-Ala-D-Ala)-di-trans,octa-cis-undecaprenyl diphosphate + UMP [RHEA:21920]
Member: undecaprenyldiphospho-muramoylpentapeptide beta-N-acetylglucosaminyltransferase (EC 2.4.1.227). Genes: murG (RV14_GL000791, A0A1L8WF07)
  Mur2Ac(oyl-L-Ala-gamma-D-Glu-L-Lys-D-Ala-D-Ala)-di-trans,octa-cis-undecaprenyl diphosphate + UDP-N-acetyl-alpha-D-glucosamine = beta-D-GlcNAc-(1->4)-Mur2Ac(oyl-L-Ala-gamma-D-Glu-L-Lys-D-Ala-D-Ala)-di-trans,octa-cis-undecaprenyl diphosphate + UDP + H(+) [RHEA:23192]
Member: UDP-N-acetylmuramate--L-alanine ligase (EC 6.3.2.8). Genes: murC (RV14_GL002105, A0A1L8WP57)
  UDP-N-acetyl-alpha-D-muramate + L-alanine + ATP = UDP-N-acetyl-alpha-D-muramoyl-L-alanine + ADP + phosphate + H(+) [RHEA:23372]
Member: UDP-N-acetylmuramoyl-tripeptide--D-alanyl-D-alanine ligase (EC 6.3.2.10). Genes: murF (RV14_GL001069, A0A1L8WCX6)
  D-alanyl-D-alanine + UDP-N-acetyl-alpha-D-muramoyl-L-alanyl-gamma-D-glutamyl-meso-2,6-diaminopimelate + ATP = UDP-N-acetyl-alpha-D-muramoyl-L-alanyl-gamma-D-glutamyl-meso-2,6-diaminopimeloyl-D-alanyl-D-alanine + ADP + phosphate + H(+) [RHEA:28374]
  UDP-N-acetyl-alpha-D-muramoyl-L-alanyl-gamma-D-glutamyl-L-lysine + D-alanyl-D-alanine + ATP = UDP-N-acetyl-alpha-D-muramoyl-L-alanyl-gamma-D-glutamyl-L-lysyl-D-alanyl-D-alanine + ADP + phosphate + H(+) [RHEA:16085]
Member: lipid II isoglutaminyl synthase (glutamine-hydrolyzing) (EC 6.3.5.13); glutaminase (EC 3.5.1.2). Genes: gatD (RV14_GL002245, A0A1L8WNS0)
  beta-D-GlcNAc-(1->4)-Mur2Ac(oyl-L-Ala-gamma-D-Glu-L-Lys-D-Ala-D-Ala)-di-trans,octa-cis-undecaprenyl diphosphate + L-glutamine + ATP + H2O = beta-D-GlcNAc-(1->4)-Mur2Ac(oyl-L-Ala-D-isoglutaminyl-L-Lys-D-Ala-D-Ala)-di-trans,octa-cis-undecaprenyl diphosphate + L-glutamate + ADP + phosphate + H(+) [RHEA:57928]
  L-glutamine + H2O = L-glutamate + NH4(+) [RHEA:15889]
Member: lipid II isoglutaminyl synthase (glutamine-hydrolyzing) (EC 6.3.5.13). Genes: murT (RV14_GL002246, A0A1L8WNR9)
  beta-D-GlcNAc-(1->4)-Mur2Ac(oyl-L-Ala-gamma-D-Glu-L-Lys-D-Ala-D-Ala)-di-trans,octa-cis-undecaprenyl diphosphate + L-glutamine + ATP + H2O = beta-D-GlcNAc-(1->4)-Mur2Ac(oyl-L-Ala-D-isoglutaminyl-L-Lys-D-Ala-D-Ala)-di-trans,octa-cis-undecaprenyl diphosphate + L-glutamate + ADP + phosphate + H(+) [RHEA:57928]
  beta-D-GlcNAc-(1->4)-Mur2Ac(oyl-L-Ala-gamma-D-O-P-Glu-L-Lys-D-Ala-D-Ala)-di-trans,octa-cis-undecaprenyl diphosphate + NH4(+) = beta-D-GlcNAc-(1->4)-Mur2Ac(oyl-L-Ala-D-isoglutaminyl-L-Lys-D-Ala-D-Ala)-di-trans,octa-cis-undecaprenyl diphosphate + phosphate + H(+) [RHEA:57932]
  beta-D-GlcNAc-(1->4)-Mur2Ac(oyl-L-Ala-gamma-D-Glu-L-Lys-D-Ala-D-Ala)-di-trans,octa-cis-undecaprenyl diphosphate + ATP = beta-D-GlcNAc-(1->4)-Mur2Ac(oyl-L-Ala-gamma-D-O-P-Glu-L-Lys-D-Ala-D-Ala)-di-trans,octa-cis-undecaprenyl diphosphate + ADP [RHEA:59488]
Other members. Genes: RV14_GL002009 (A0A1L8WPU5), RV14_GL001009 (A0A1L8WRX8)
